Organism: Durio zibethinus
Source: MapMan bin assignment (PLAZA 5.0)

Genes assigned to this bin (3):
- Duzib084G0311
- Duzib205G1245
- Duzib084G0037

MapMan bin: RNA processing > organelle machinery > pre-mRNA splicing > plastidial RNA splicing > group-II intron splicing > cPTH splicing factor
Identifier: 16.11.4.1.1.10
Parent bin: RNA processing > organelle machinery > pre-mRNA splicing > plastidial RNA splicing > group-II intron splicing
